Organism: Brachybacterium phenoliresistens. Proteins placed by automatic annotation (unreviewed entries).

Sub-pathway: CO(2) and NH(3) from urea (urease route)
Step 1 of 1: urease (EC 3.5.1.5). Genes: ureC (BF93_17025, Z9JTA5)
  urea + 2 H2O + H(+) = hydrogencarbonate + 2 NH4(+) [RHEA:20557]

Pathway: urea degradation (nitrogen metabolism) in Brachybacterium phenoliresistens.
